One subsystem of EMBL GEMs Flaviramulus ichthyoenteri Th78, a genome-scale metabolic model of Flaviramulus ichthyoenteri Th78: 7 reactions and 6 genes.
The model file names no subsystems; reactions are grouped by the subsystem or pathway that their identifiers have in BiGG, VMH, KEGG or MetaCyc, so a group may be only a fragment of its pathway.

1. Acetate kinase, EC 2.7.2.15
   Acetate + ATP <-> Acetyl phosphate + ADP  (cytosol)
   Genes: WP_034043227.1

2. Phosphotransacetylase, EC 2.3.1.8
   Acetyl-CoA + Phosphate <-> Acetyl phosphate + CoA  (cytosol)
   Genes: WP_034043228.1

3. Acetyl-CoA synthetase, EC 6.2.1.1
   Acetate + ATP + CoA -> Acetyl-CoA + AMP + Diphosphate  (cytosol)
   Genes: WP_034040459.1 or WP_034043039.1

4. Aldose reductase (acetol)
   Acetol + H+ + NADPH -> (S)-Propane-1,2-diol + NADP+  (cytosol)

5. D-Lactaldehyde NAD+ oxidoreductase (glutathione-formylating)
   Reduced glutathione + D-Lactaldehyde + NAD+ <-> H+ + (R)-S-Lactoylglutathione + NADH  (cytosol)
   Genes: WP_034040836.1

6. Alcohol dehydrogenase  reverse rxn  acetaldehyde   ethanol, EC 1.1.1.71
   Acetaldehyde + H+ + NADH -> Ethanol + NAD+  (cytosol)
   Genes: WP_034039946.1

7. Alcohol dehydrogenase (ethanol), EC 1.1.1.71
   Ethanol + NAD+ <-> Acetaldehyde + H+ + NADH  (cytosol)
   Genes: WP_034039946.1 or WP_034040836.1

Subsystem: Pyruvate metabolism